Glycolysis / Gluconeogenesis in Allochromatium warmingii DSM 173
Subsystem of EMBL GEMs Allochromatium warmingii DSM 173, a genome-scale metabolic model of Allochromatium warmingii DSM 173. It holds 18 reactions and 23 genes.
The model file names no subsystems; reactions are grouped by the subsystem or pathway that their identifiers have in BiGG, VMH, KEGG or MetaCyc, so a group may be only a fragment of its pathway.

1. Enolase, EC 4.2.1.11
   D-Glycerate 2-phosphate ⇌ H2O + Phosphoenolpyruvate  (cytosol)
   Genes: WP_091332128.1

2. Pyruvate kinase, EC 2.7.1.40
   ADP + H+ + Phosphoenolpyruvate → ATP + Pyruvate  (cytosol)
   Genes: WP_091333594.1 or WP_091334784.1

3. Pyruvate-ferredoxin oxidoreductase, EC 1.2.7.1, 1.2.7.11
   CoA + Pyruvate + 2 Oxidized ferredoxin → Acetyl-CoA + CO2 + H+ + 2 Reduced ferredoxin  (cytosol)
   Genes: WP_091332588.1

4. Phosphoenolpyruvate synthase, EC 2.7.9.2
   ATP + H2O + Pyruvate → AMP + 2 H+ + Phosphoenolpyruvate + Phosphate  (cytosol)
   Genes: WP_091332371.1

5. Fructose-bisphosphate aldolase, EC 4.1.2.13
   D-Fructose 1,6-bisphosphate ⇌ Dihydroxyacetone phosphate + Glyceraldehyde 3-phosphate  (cytosol)
   Genes: WP_091334785.1

6. Triose-phosphate isomerase, EC 5.3.1.1
   Dihydroxyacetone phosphate ⇌ Glyceraldehyde 3-phosphate  (cytosol)
   Genes: WP_091332482.1

7. Glyceraldehyde-3-phosphate dehydrogenase, EC 1.2.1.59
   Glyceraldehyde 3-phosphate + NAD+ + Phosphate ⇌ 3-Phospho-D-glyceroyl phosphate + H+ + NADH  (cytosol)
   Genes: WP_091334778.1

8. Phosphoglycerate kinase, EC 2.7.2.3
   3-Phospho-D-glycerate + ATP ⇌ 3-Phospho-D-glyceroyl phosphate + ADP  (cytosol)
   Genes: WP_091334782.1

9. Fructose-bisphosphatase, EC 3.1.3.11
   D-Fructose 1,6-bisphosphate + H2O → D-Fructose 6-phosphate + Phosphate  (cytosol)
   Genes: WP_091332331.1 or WP_091334122.1

10. Glucose-6-phosphate isomerase, EC 5.3.1.9
   D-Glucose 6-phosphate ⇌ D-Fructose 6-phosphate  (cytosol)
   Genes: WP_091334594.1

11. Hexokinase (D-glucose:ATP), EC 2.7.1.2
   ATP + D-Glucose → ADP + D-Glucose 6-phosphate + H+  (cytosol)
   Genes: WP_091335254.1

12. PEPCK re, EC 4.1.1.32
   GTP + Oxaloacetate → CO2 + GDP + Phosphoenolpyruvate  (cytosol)
   Genes: WP_091334396.1

13. Phosphoglycerate mutase, EC 5.4.2.12
   D-Glycerate 2-phosphate ⇌ 3-Phospho-D-glycerate  (cytosol)
   Genes: WP_091331712.1 or WP_091333633.1

14. 1,4-alpha-glucan branching enzyme (glycogen -> bglycogen), EC 2.4.1.18
   Glycogen → Branching glycogen  (cytosol)

15. Glycogen phosphorylase, EC 2.4.1.1
   Branching glycogen + Phosphate → D-Glucose 1-phosphate  (cytosol)
   Genes: WP_091332934.1

16. Glucose-1-phosphate adenylyltransferase, EC 2.7.7.27
   ATP + D-Glucose 1-phosphate + H+ → ADPglucose + Diphosphate  (cytosol)
   Genes: WP_091331405.1 or WP_091333168.1 or WP_091334379.1

17. Glycogen synthase (ADPGlc), EC 2.4.1.21
   ADPglucose → ADP + Glycogen + H+  (cytosol)
   Genes: WP_091334094.1 or WP_091334671.1

18. Glycogen phosphorylase
   Glycogen + Phosphate → D-Glucose 1-phosphate  (cytosol)
   Genes: WP_091332934.1 or WP_091334466.1